A KEGG organism pathway
Organism: Streptomyces albireticuli (Prokaryotes > Bacteria > Actinomycetota > Streptomyces)
Genes are placed on KEGG's reference pathway by orthology. The organism may not use every step.

Genes:
  SMD11_3137: endonuclease [K10773; EC 3.2.2.-, 4.2.99.18]
  SMD11_0712: uracil-DNA glycosylase [K03648; EC 3.2.2.27]
  SMD11_5735: uracil-DNA glycosylase [K03648; EC 3.2.2.27]
  mutY (SMD11_3007): adenine glycosylase [K03575; EC 3.2.2.31]
  SMD11_5208: 3-methyladenine DNA glycosylase [K03652; EC 3.2.2.21]
  mutM (SMD11_0814): DNA lyase [K10563; EC 3.2.2.23, 4.2.99.18]
  mutM (SMD11_1984): formamidopyrimidine-DNA glycosylase [K10563; EC 3.2.2.23, 4.2.99.18]
  nei (SMD11_1841): DNA glycosylase [K05522; EC 3.2.2.-, 4.2.99.18]
  nei (SMD11_4506): DNA glycosylase [K05522; EC 3.2.2.-, 4.2.99.18]
  ada-alkA (SMD11_1353): DNA-3-methyladenine glycosylase [K13529; EC 3.2.2.21]
  ada-alkA (SMD11_1475): AraC family transcriptional regulator [K13529; EC 3.2.2.21]
  tag (SMD11_2419): 3-methyladenine DNA glycosylase [K01246; EC 3.2.2.20]
  SMD11_5824: DNA glycosylase [K03649; EC 3.2.2.28]
  SMD11_1390: exodeoxyribonuclease III [K01142; EC 3.1.11.2]
  SMD11_4039: exodeoxyribonuclease III [K01142; EC 3.1.11.2]
  nfo (SMD11_4942): endonuclease IV [K01151; EC 3.1.21.2]
  SMD11_5055: DNA polymerase I [K02335; EC 2.7.7.7]
  SMD11_2076: NAD-dependent DNA ligase LigA [K01972; EC 6.5.1.2]

The pathway described above: Base excision repair - Streptomyces albireticuli
KEGG pathway salj03410
Class: Genetic Information Processing > Replication and repair

Base excision repair (BER) is the predominant DNA damage repair pathway for the processing of small base lesions, derived from oxidation and alkylation damages. BER is normally defined as DNA repair initiated by lesion-specific DNA glycosylases and completed by either of the two sub-pathways: short-patch BER where only one nucleotide is replaced and long-patch BER where 2-13 nucleotides are replaced. Each sub-pathway of BER relies on the formation of protein complexes that assemble at the site of the DNA lesion and facilitate repair in a coordinated fashion. This process of complex formation appears to provide an increase in specificity and efficiency to the BER pathway, thereby facilitating the maintenance of genome integrity by preventing the accumulation of highly toxic repair intermediates.
